# Teichoic acid biosynthesis - Myroides odoratimimus
KEGG pathway mod00552
Organism: Myroides odoratimimus (Prokaryotes > Bacteria > Bacteroidota > Myroides)
Derived from the reference map by orthology, which does not show that the pathway is active here.
Class: Metabolism > Glycan biosynthesis and metabolism

[Reactions]
- di-trans,poly-cis-Undecaprenyl diphosphate => di-trans,poly-cis-Undecaprenyl phosphate. di-trans,poly-cis-Undecaprenyl diphosphate + H2O <=> di-trans,poly-cis-Undecaprenyl phosphate + Orthophosphate (R05627, EC 3.6.1.27). Catalysed by undecaprenyl-diphosphatase: AS202_08135; undecaprenyl-diphosphatase: AS202_03725.
- N-Acetyl-alpha-D-glucosaminyl-diphospho-ditrans,octacis-undecaprenol + UDP-N-acetyl-D-mannosamine => N-Acetyl-beta-D-mannosaminyl-(1->4)-N-acetyl-alpha-D-glucosaminyl-diphospho-ditrans,octacis-undecaprenol. UDP-N-acetyl-D-mannosamine + N-Acetyl-alpha-D-glucosaminyl-diphospho-ditrans,octacis-undecaprenol <=> N-Acetyl-beta-D-mannosaminyl-(1->4)-N-acetyl-alpha-D-glucosaminyl-diphospho-ditrans,octacis-undecaprenol + UDP (R06129, EC 2.4.1.187). Catalysed by N-acetylglucosaminyldiphosphoundecaprenol N-acetyl-beta-D-mannosaminyltransferase: AS202_05205.
